# DNA damage response > homologous recombination repair (HR) > Smc5-Smc6 complex > NSE1-NSE3-NSE4 subcomplex

Organism: Tripterygium wilfordii
Source: MapMan bin assignment (PLAZA 5.0)

DNA damage response > homologous recombination repair (HR) > Smc5-Smc6 complex > NSE1-NSE3-NSE4 subcomplex > Kleisin-like bridging component NSE4 (2):
TWI34G1978, TWI60G1012

DNA damage response > homologous recombination repair (HR) > Smc5-Smc6 complex > NSE1-NSE3-NSE4 subcomplex > ubiquitin ligase component NSE1 (2):
- TWI31G0083
- TWI79G1618

DNA damage response > homologous recombination repair (HR) > Smc5-Smc6 complex > NSE1-NSE3-NSE4 subcomplex > component NSE3 (2):
TWI56G0923 TWI23G1270

Identifier: 14.3.6.2
Parent bin: DNA damage response > homologous recombination repair (HR) > Smc5-Smc6 complex
Child terms with annotated genes: DNA damage response > homologous recombination repair (HR) > Smc5-Smc6 complex > NSE1-NSE3-NSE4 subcomplex > Kleisin-like bridging component NSE4 (2); DNA damage response > homologous recombination repair (HR) > Smc5-Smc6 complex > NSE1-NSE3-NSE4 subcomplex > ubiquitin ligase component NSE1 (2); DNA damage response > homologous recombination repair (HR) > Smc5-Smc6 complex > NSE1-NSE3-NSE4 subcomplex > component NSE3 (2)
